Organism: Kocuria varians. Proteins placed by automatic annotation (unreviewed entries).

Sub-pathway: menaquinol from 1,4-dihydroxy-2-naphthoate
Step 1 of 2: 1,4-dihydroxy-2-naphthoate polyprenyltransferase (EC 2.5.1.74). Genes: menA (KVA01_11950, A0A4Y4D8F3), menA_1 (CIB50_0000194, A0A7D7KX87)
  an all-trans-polyprenyl diphosphate + 1,4-dihydroxy-2-naphthoate + H(+) = a 2-demethylmenaquinol + CO2 + diphosphate [RHEA:26478]
Step 2 of 2: demethylmenaquinone methyltransferase (EC 2.1.1.163). Genes: menG (KVA01_06130, A0A4Y4CZT9), menG (CIB50_0001691, A0A7D7L024)
  a 2-demethylmenaquinol + S-adenosyl-L-methionine = a menaquinol + S-adenosyl-L-homocysteine + H(+) [RHEA:42640]

Not placed at a step:
Member: o-succinylbenzoate synthase (EC 4.2.1.113). Genes: menC (KVA01_12280, A0A4Y4D659), menC (CIB50_0000159, A0A7D7KYK3)
  (1R,6R)-6-hydroxy-2-succinyl-cyclohexa-2,4-diene-1-carboxylate = 2-succinylbenzoate + H2O [RHEA:10196]
Member: 2-succinyl-5-enolpyruvyl-6-hydroxy-3-cyclohexene-1-carboxylic-acid synthase (EC 2.2.1.9). Genes: menD (KVA01_02300, A0A4Y4CYS1), menD (CIB50_0000153, A0A7D7KYS1)
  isochorismate + 2-oxoglutarate + H(+) = 5-enolpyruvoyl-6-hydroxy-2-succinyl-cyclohex-3-ene-1-carboxylate + CO2 [RHEA:25593]
Member: 1,4-dihydroxy-2-naphthoyl-CoA synthase (EC 4.1.3.36). Genes: menB (KVA01_11970, A0A4Y4D3T4), menB (CIB50_0000192, A0A7D7L0Z1)
  2-succinylbenzoyl-CoA + H(+) = 1,4-dihydroxy-2-naphthoyl-CoA + H2O [RHEA:26562]

Pathway: menaquinone biosynthesis (quinol/quinone metabolism) in Kocuria varians.
